Streptomyces autolyticus CGMCC0516

Carbohydrate-active enzymes of this genome, by CAZy family (locus or protein name [GenBank protein]).
Taxonomy ID: 75293
Lineage: cellular organisms; Bacteria; Bacillati; Actinomycetota; Actinomycetes; Kitasatosporales; Streptomycetaceae; Streptomyces
Glycoside Hydrolases (GH) in 162 proteins; GlycosylTransferases (GT) in 67 proteins; Polysaccharide Lyases (PL) in 11 proteins; Carbohydrate Esterases (CE) in 11 proteins; Auxiliary Activitys (AA) in 7 proteins; Carbohydrate-Binding Modules (CBM) in 42 proteins

GH1
  BV401_39570 [AQA15604.1]
  BV401_17900 [AQA12043.1]
GH2
  BV401_37005 [AQA15182.1]
  BV401_39605 [AQA16809.1]
  BV401_05705 [AQA10069.1]
  BV401_38605 [AQA15441.1]
  BV401_02615 [AQA09541.1]
GH2+CBM42
  BV401_37480 [AQA16756.1]
GH2+CBMnc+GH2
  BV401_35565 [AQA16709.1]
GH3
  BV401_01235 [AQA09321.1]
  BV401_15320 [AQA11642.1]
  BV401_37200 [AQA15212.1]
  BV401_15895 [AQA11733.1]
  BV401_10790 [AQA10888.1]
  BV401_17585 [AQA11994.1]
  BV401_02100 [AQA09457.1]
  BV401_29815 [AQA13982.1]
  BV401_39645 [AQA15617.1]
  BV401_05250 [AQA09991.1]
GH4
  BV401_37460 [AQA15255.1]
  BV401_38700 [AQA15459.1]
  BV401_16865 [AQA11892.1]
  BV401_15500 [AQA11673.1]
  BV401_02070 [AQA09451.1]
GH5
  BV401_37205 [AQA16748.1]
  BV401_21515 [AQA12639.1]
  BV401_17870 [AQA12038.1]
  BV401_37195 [AQA15211.1]
GH5+CBM2
  BV401_06615 [AQA16021.1]
GH6
  BV401_01260 [AQA09325.1]
  BV401_11410 [AQA10993.1]
  BV401_33880 [AQA14661.1]
  BV401_17875 [AQA12039.1]
  BV401_21525 [AQA16378.1]
  BV401_31310 [AQA14231.1]
GH8
  BV401_21590 [AQA12650.1]
GH9
  BV401_06440 [AQA10176.1]
  BV401_38820 [AQA15480.1]
GH10+CBM2
  BV401_37160 [AQA15204.1]
GH11
  BV401_23860 [AQA13021.1]
GH12
  BV401_31930 [AQA14333.1]
GH13
  BV401_06425 [AQA10173.1]
  BV401_14185 [AQA11464.1]
  BV401_30820 [AQA14154.1]
  BV401_33555 [AQA14610.1]
  BV401_30815 [AQA14153.1]
  BV401_14210 [AQA11467.1]
GH15
  BV401_12090 [AQA11106.1]
  BV401_12425 [AQA11163.1]
  BV401_04920 [AQA09937.1]
GH16
  BV401_36990 [AQA15179.1]
GH16+CBM13
  BV401_08950 [AQA10592.1]
GH18
  BV401_10055 [AQA10776.1]
  BV401_28120 [AQA13715.1]
  BV401_17910 [AQA12045.1]
  BV401_08985 [AQA10599.1]
  BV401_30775 [AQA14147.1]
  BV401_08875 [AQA10582.1]
  BV401_36900 [AQA15163.1]
  BV401_28315 [AQA13753.1]
GH19
  BV401_35790 [AQA14972.1]
GH20
  BV401_17705 [AQA12012.1]
  BV401_18735 [AQA12185.1]
  BV401_19980 [AQA12402.1]
GH23
  BV401_24825 [AQA16455.1]
  BV401_14980 [AQA11589.1]
GH25
  BV401_30990 [AQA14181.1]
  BV401_40115 [AQA15697.1]
  BV401_30105 [AQA14030.1]
GH27
  BV401_33215 [AQA14559.1]
GH27+CBM13
  BV401_00375 [AQA09203.1]
GH27+CBM51
  BV401_07785 [AQA10404.1]
GH29
  BV401_16810 [AQA16268.1]
GH30
  BV401_26860 [AQA13512.1]
  BV401_25885 [AQA13347.1]
GH31
  BV401_18865 [AQA12205.1]
  BV401_07200 [AQA16029.1]
GH33
  BV401_14365 [AQA11494.1]
  BV401_38265 [AQA15388.1]
  BV401_34675 [AQA14795.1]
GH35
  BV401_11765 [AQA11054.1]
GH36
  BV401_33195 [AQA14555.1]
  BV401_37770 [AQA15302.1]
GH38
  BV401_33825 [AQA14653.1]
  BV401_09005 [AQA16078.1]
  BV401_08435 [AQA10511.1]
  BV401_09035 [AQA10604.1]
GH39
  BV401_11715 [AQA11048.1]
GH43
  BV401_37470 [AQA15256.1]
  BV401_02625 [AQA09543.1]
  BV401_05695 [AQA10067.1]
  BV401_08335 [AQA10494.1]
GH43+CBM6
  BV401_00380 [AQA09204.1]
GH46
  BV401_35805 [AQA14975.1]
GH51
  BV401_15400 [AQA11656.1]
GH54
  BV401_00370 [AQA09202.1]
GH55
  BV401_08990 [AQA10600.1]
  BV401_39530 [AQA15596.1]
GH62
  BV401_01265 [AQA09326.1]
GH63
  BV401_16025 [AQA11754.1]
GH64
  BV401_09135 [AQA10622.1]
  BV401_05600 [AQA10049.1]
  BV401_12100 [AQA11108.1]
GH65
  BV401_38620 [AQA15444.1]
  BV401_35190 [AQA14878.1]
GH67
  BV401_02620 [AQA09542.1]
GH74
  BV401_35970 [AQA16720.1]
GH75
  BV401_39505 [AQA15592.1]
GH76
  BV401_37475 [AQA15257.1]
  BV401_05595 [AQA10048.1]
GH77
  BV401_16815 [AQA11883.1]
GH78
  BV401_03260 [AQA15944.1]
GH84
  BV401_05140 [AQA09972.1]
GH84+CBM32
  BV401_16825 [AQA11885.1]
GH87+CBM32
  BV401_06430 [AQA10174.1]
GH88
  BV401_08995 [AQA10601.1]
GH89+CBM108
  BV401_14170 [AQA11461.1]
GH92
  BV401_04950 [AQA09941.1]
  BV401_38915 [AQA15494.1]
  BV401_33255 [AQA14567.1]
GH93
  BV401_04555 [AQA09871.1]
GH93+CBM66
  BV401_02570 [AQA09533.1]
GH95
  BV401_39055 [AQA15519.1]
  BV401_08420 [AQA16061.1]
GH97
  BV401_10080 [AQA10781.1]
GH99
  BV401_08475 [AQA10517.1]
GH105
  BV401_38950 [AQA15501.1]
GH106
  BV401_02520 [AQA09525.1]
GH113
  BV401_05150 [AQA09974.1]
GH114
  BV401_37435 [AQA16753.1]
  BV401_13345 [AQA16172.1]
GH128
  BV401_05800 [AQA16006.1]
GH154
  BV401_38365 [AQA15403.1]
GH158+CBM32
  BV401_39540 [AQA15598.1]
GH172
  BV401_37550 [AQA15267.1]
GH178
  BV401_14750 [AQA11555.1]
GH183
  BV401_37565 [AQA16761.1]
GH184
  BV401_29275 [AQA13891.1]
GH195
  BV401_08480 [AQA10518.1]
GHnc
  BV401_28210 [AQA13733.1]
  BV401_27500 [AQA13616.1]
  BV401_29465 [AQA13923.1]
  BV401_12245 [AQA11129.1]
  BV401_13115 [AQA11278.1]
GHnc+CBM50
  BV401_19530 [AQA12322.1]
  BV401_40765 [AQA15804.1]
  BV401_19535 [AQA12323.1]
  BV401_40420 [AQA15747.1]
GT1
  BV401_01645 [AQA09387.1]
  BV401_33070 [AQA14532.1]
  BV401_06670 [AQA10218.1]
  BV401_17985 [AQA12056.1]
  BV401_21155 [AQA12577.1]
  BV401_39230 [AQA15547.1]
  BV401_33010 [AQA14522.1]
  BV401_31175 [AQA14207.1]
GT2
  BV401_19865 [AQA12382.1]
  BV401_17105 [AQA11929.1]
  BV401_11695 [AQA11045.1]
  BV401_28980 [AQA13843.1]
  BV401_18525 [AQA12145.1]
  BV401_40100 [AQA16819.1]
  BV401_05160 [AQA15986.1]
  BV401_19015 [AQA12232.1]
  BV401_36930 [AQA16739.1]
  BV401_11405 [AQA10992.1]
  BV401_19010 [AQA12231.1]
  BV401_22280 [AQA16396.1]
  BV401_06730 [AQA10227.1]
  BV401_21015 [AQA16364.1]
  BV401_19240 [AQA12270.1]
  BV401_19020 [AQA12233.1]
  BV401_07620 [AQA10378.1]
  BV401_19930 [AQA12393.1]
  BV401_33475 [AQA14596.1]
  BV401_18985 [AQA12227.1]
  BV401_30700 [AQA14135.1]
GT4
  BV401_00410 (fragment) [AQA09206.1]
  BV401_11345 [AQA10981.1]
  BV401_21070 [AQA16365.1]
  BV401_26265 [AQA13413.1]
  BV401_02705 [AQA09556.1]
  BV401_07385 [AQA10339.1]
  BV401_12105 [AQA11109.1]
  BV401_38995 [AQA15508.1]
  BV401_29450 [AQA13920.1]
  BV401_09330 [AQA10656.1]
  BV401_36385 [AQA15070.1]
  BV401_14760 [AQA11557.1]
  BV401_07390 [AQA10340.1]
  BV401_13805 [AQA11400.1]
  BV401_11400 [AQA10991.1]
  BV401_12005 [AQA11091.1]
GT20
  BV401_20810 [AQA12525.1]
GT28
  BV401_04495 [AQA09861.1]
  BV401_13550 [AQA11359.1]
GT35
  BV401_30845 [AQA14158.1]
GT39
  BV401_27480 [AQA13612.1]
GT51
  BV401_28260 [AQA13742.1]
  BV401_18465 [AQA12135.1]
  BV401_21925 [AQA12705.1]
  BV401_39450 [AQA15584.1]
  BV401_33435 [AQA16653.1]
  BV401_22990 [AQA12881.1]
GT81
  BV401_20805 [AQA12524.1]
GT87
  BV401_26780 [AQA13498.1]
  BV401_14850 [AQA11569.1]
  BV401_04325 [AQA15964.1]
GT119
  BV401_13555 [AQA11360.1]
  BV401_16540 [AQA11841.1]
  BV401_23230 [AQA12924.1]
GTnc
  BV401_19180 [AQA12260.1]
  BV401_35660 [AQA14952.1]
  BV401_14515 [AQA16207.1]
PL1
  BV401_15395 [AQA16231.1]
PL3
  BV401_30835 [AQA14157.1]
PL7
  BV401_08715 [AQA10556.1]
  BV401_15470 [AQA11669.1]
PL8
  BV401_05635 [AQA10055.1]
PL9
  BV401_12645 [AQA11200.1]
PL10
  BV401_11275 [AQA10969.1]
PL11
  BV401_30840 [AQA16591.1]
PL38
  BV401_36805 [AQA15147.1]
PL42
  BV401_37085 [AQA15193.1]
PLnc
  BV401_21060 [AQA12564.1]
CE1
  BV401_05380 [AQA10012.1]
CE3
  BV401_05385 [AQA15992.1]
CE4
  BV401_04480 [AQA09860.1]
  BV401_37155 [AQA15203.1]
  BV401_12650 [AQA11201.1]
  BV401_18715 [AQA12181.1]
CE4+GT2
  BV401_28305 [AQA13751.1]
CE7
  BV401_09825 [AQA10734.1]
CE8
  BV401_40845 [AQA15819.1]
CE14
  BV401_29210 [AQA13881.1]
  BV401_27950 [AQA13689.1]
AA10
  BV401_18300 [AQA12110.1]
  BV401_04830 [AQA09922.1]
  BV401_11840 [AQA11065.1]
  BV401_08295 [AQA10488.1]
  BV401_10725 [AQA10879.1]
  BV401_30210 [AQA16578.1]
AA10+CBM2
  BV401_33550 [AQA14609.1]
CBM2
  BV401_23710 [AQA13003.1]
CBM2+GH48
  BV401_17865 [AQA12037.1]
CBM6
  BV401_08440 [AQA10512.1]
  BV401_34775 [AQA14815.1]
CBM13+GH18
  BV401_08945 [AQA16076.1]
CBM16+GH18
  BV401_28125 [AQA13716.1]
CBM32+CBM32
  BV401_09820 [AQA10733.1]
CBM32+CBM32+CBMnc+GH2
  BV401_01830 [AQA09416.1]
CBM32+CBM32+GH16
  BV401_39575 [AQA15605.1]
CBM32+CBM32+GH87
  BV401_09545 [AQA10687.1]
CBM35
  BV401_20845 [AQA12529.1]
CBM48+GH13
  BV401_30955 [AQA16596.1]
  BV401_30805 [AQA16590.1]
  BV401_14180 [AQA11463.1]
  BV401_33540 [AQA14607.1]
  BV401_33560 [AQA14611.1]
CBM50
  BV401_40990 [AQA15845.1]
  BV401_38750 [AQA15467.1]
CBM51+GH2+CBMnc+GH2
  BV401_38420 [AQA16782.1]
CBM67+GH78
  BV401_37055 [AQA15189.1]
CBMnc
  BV401_06260 [AQA10145.1]
CBMnc+GH92
  BV401_33270 [AQA14570.1]